Transferases: transferring one-carbon groups (EC 2.1) in the metabolic network rhea_STAA8 of Staphylococcus aureus (strain NCTC 8325 / PS 47)

- 5-methyltetrahydropteroyltriglutamate--homocysteine S-methyltransferase: tetrahydropteroyltri-L-glutamate + L-methionine <=> L-homocysteine + 5-methyltetrahydropteroyltri-L-glutamate [generic compartment 1]. Genes: SAOUHSC_00338. EC 2.1.1.14
- methylenetetrahydrofolate--tRNA-(uracil(54)-C(5))-methyltransferase [NAD(P)H-oxidizing]: 5-methyluridine(54) in tRNA + (6S)-5,6,7,8-tetrahydrofolate + NAD(+) <=> uridine(54) in tRNA + NADH + (6R)-5,10-methylene-5,6,7,8-tetrahydrofolate [generic compartment 1]. Genes: SAOUHSC_01223. EC 2.1.1.74
- aminomethyltransferase: N(6)-[(R)-dihydrolipoyl]-L-lysyl-[protein] + (6R)-5,10-methylene-5,6,7,8-tetrahydrofolate + NH4(+) <=> N(6)-[(R)-S(8)-aminomethyldihydrolipoyl]-L-lysyl-[protein] + (6S)-5,6,7,8-tetrahydrofolate [generic compartment 1]. Genes: gcvT. EC 2.1.2.10
- tRNA 5-(aminomethyl)-2-thiouridylate-methyltransferase: 5-methylaminomethyl-2-thiouridine(34) in tRNA + S-adenosyl-L-homocysteine <=> 5-aminomethyl-2-thiouridine(34) in tRNA + S-adenosyl-L-methionine [generic compartment 1]. Genes: SAOUHSC_01878. EC 2.1.1.61
- 16S rRNA (adenine(1518)-N(6)/adenine(1519)-N(6))-dimethyltransferase: adenosine(1518)/adenosine(1519) in 16S rRNA + 4 S-adenosyl-L-methionine <=> N(6)-dimethyladenosine(1518)/N(6)-dimethyladenosine(1519) in 16S rRNA + 4 S-adenosyl-L-homocysteine [generic compartment 1]. Genes: ksgA. EC 2.1.1.182
- methionyl-tRNA formyltransferase: N-formyl-L-methionyl-tRNA(fMet) + (6S)-5,6,7,8-tetrahydrofolate <=> L-methionyl-tRNA(fMet) + (6R)-10-formyltetrahydrofolate [generic compartment 1]. Genes: SAOUHSC_01183. EC 2.1.2.9
- tRNA (guanine(37)-N(1))-methyltransferase: guanosine(37) in tRNA + S-adenosyl-L-methionine <=> N(1)-methylguanosine(37) in tRNA + S-adenosyl-L-homocysteine [generic compartment 1]. Genes: trmD. EC 2.1.1.228
- tRNA (guanine(46)-N(7))-methyltransferase: N(7)-methylguanosine(46) in tRNA + S-adenosyl-L-homocysteine <=> guanosine(46) in tRNA + S-adenosyl-L-methionine [generic compartment 1]. Genes: trmB. EC 2.1.1.33
- 23S rRNA (pseudouridine(1915)-N(3))-methyltransferase: pseudouridine(1915) in 23S rRNA + S-adenosyl-L-methionine <=> N(3)-methylpseudouridine(1915) in 23S rRNA + S-adenosyl-L-homocysteine [generic compartment 1]. Genes: SAOUHSC_00027. EC 2.1.1.177
- peptide chain release factor N(5)-glutamine methyltransferase: L-glutaminyl-[peptide chain release factor] + S-adenosyl-L-methionine <=> N(5)-methyl-L-glutaminyl-[peptide chain release factor] + S-adenosyl-L-homocysteine [generic compartment 1]. Genes: SAOUHSC_02358. EC 2.1.1.297
- 23S rRNA (adenine(2503)-C(2))-methyltransferase: 2 oxidized [2Fe-2S]-[ferredoxin] + 2-methyladenosine(2503) in 23S rRNA + S-adenosyl-L-homocysteine + 5'-deoxyadenosine + L-methionine <=> 2 reduced [2Fe-2S]-[ferredoxin] + adenosine(2503) in 23S rRNA + 2 S-adenosyl-L-methionine [generic compartment 1]. Genes: SAOUHSC_01185. EC 2.1.1.192
- 16S rRNA (cytosine(1402)-N(4))-methyltransferase: cytidine(1402) in 16S rRNA + S-adenosyl-L-methionine <=> N(4)-methylcytidine(1402) in 16S rRNA + S-adenosyl-L-homocysteine [generic compartment 1]. Genes: mraW. EC 2.1.1.199
- 23S rRNA (adenine(2503)-C(2))-methyltransferase: 2 oxidized [2Fe-2S]-[ferredoxin] + 2-methyladenosine(37) in tRNA + S-adenosyl-L-homocysteine + 5'-deoxyadenosine + L-methionine <=> 2 reduced [2Fe-2S]-[ferredoxin] + adenosine(37) in tRNA + 2 S-adenosyl-L-methionine [generic compartment 1]. Genes: SAOUHSC_01185. EC 2.1.1.192
- acetyl-CoA carboxytransferase: N(6)-biotinyl-L-lysyl-[protein] + malonyl-CoA <=> N(6)-carboxybiotinyl-L-lysyl-[protein] + acetyl-CoA [generic compartment 1]. Genes: SAOUHSC_01808 or SAOUHSC_01809. EC 2.1.3.15
- methylenetetrahydrofolate--tRNA-(uracil(54)-C(5))-methyltransferase [NAD(P)H-oxidizing]: 5-methyluridine(54) in tRNA + (6S)-5,6,7,8-tetrahydrofolate + NADP(+) <=> uridine(54) in tRNA + (6R)-5,10-methylene-5,6,7,8-tetrahydrofolate + NADPH [generic compartment 1]. Genes: SAOUHSC_01223. EC 2.1.1.74
- glycine hydroxymethyltransferase: (6S)-5,6,7,8-tetrahydrofolate + L-serine <=> (6R)-5,10-methylene-5,6,7,8-tetrahydrofolate + glycine + H2O [generic compartment 1]. Genes: glyA. EC 2.1.2.1
- 3-methyl-2-oxobutanoate hydroxymethyltransferase: (6S)-5,6,7,8-tetrahydrofolate + 2-dehydropantoate <=> (6R)-5,10-methylene-5,6,7,8-tetrahydrofolate + 3-methyl-2-oxobutanoate + H2O [generic compartment 1]. Genes: panB. EC 2.1.2.11
- thymidylate synthase: (6R)-5,10-methylene-5,6,7,8-tetrahydrofolate + dUMP <=> dTMP + 7,8-dihydrofolate [generic compartment 1]. Genes: thyA. EC 2.1.1.45
- phosphoribosylaminoimidazolecarboxamide formyltransferase: 5-amino-1-(5-phospho-beta-D-ribosyl)imidazole-4-carboxamide + (6R)-10-formyltetrahydrofolate <=> (6S)-5,6,7,8-tetrahydrofolate + 5-formamido-1-(5-phospho-D-ribosyl)imidazole-4-carboxamide [generic compartment 1]. Genes: purH. EC 2.1.2.3
- aspartate carbamoyltransferase: L-aspartate + carbamoyl phosphate <=> N-carbamoyl-L-aspartate + H(+) + phosphate [generic compartment 1]. Genes: pyrB. EC 2.1.3.2
